sulfite oxidation IV

Organism: Zea mays Oh7B
Source: MaizeGDB_E2P2_Oh7B E2P2 pathway table (computationally predicted pathway/genome database)

Reactions in order:
1. sulfite + dioxygen + H2O => hydrogen peroxide + sulfate (EC 1.8.3.1; SULFITE-OXIDASE-RXN)
   enzyme: sulfite oxidase, encoded by Zm00038ab037770

Genes (1): Zm00038ab037770

Identifier: PWY-5326
Pathway class: Sulfite Oxidation
Evidence in the reference record: computational

Summary (from the reference record of this pathway):
General background: Sulfite is generated endogenously by the metabolism of sulfur-containing amino acids such as methionine and cysteine. In addition, sulfite is formed from sulfur dioxide, an environmental pollutant, and is provided exogenously, either as a constituent of certain fruits, or as a preservative in dried fruits, vegetables and wine [PMID 8586770] [PMID 16407262]. Sulfite in excess will cause damage to the organism, by breaking disulfide bridges (sulfitolysis), forming metabolic inhibitors such as hydroxysulfonates and interfere with the availability of essential cations required for nutrition. About the pathway: Sulfite oxidation is different in plants and animals. In vertebrates the role of sulfite oxidation lays in the detoxification of sulfite derived from the decomposition of sulfur-containing amino acids. Plants assimilate sulfur by reducing sulfate via sulfite to sulfide to form cysteine. One major point is the different location of sulfite oxidase (SO). The enzyme is found in vertebrates in the mitochondria whereas the plant SO has been localized to the peroxisome [PMID 15653809]. Sulfite oxidation constitutes a converse pathway to sulfate assimilation which has been found in chloroplasts. Therefore, peroxisomal sulfite detoxification solves the problem of having two counteracting pathways in the same cell compartment [PMID 16307306]. In contrast to its animal counterpart SO lacks the heme domain, hence being the only known Mo enzyme that possesses no other redox-active centers [PMID 11598126]. It has been demonstrated that the reaction catalyzed by sulfite oxidase involves the conversion of molecular oxygen into hydrogen peroxide [PMID 16407262]. While sulfite produced during the process of sulfate assimilation is fast converted into sulfide, SO has been discussed to serve as 'safety valve' to detoxify increased levels of sulfite [PMID 16307306] which would be harmful to plants. Under such conditions (high sulfite concentration) the catalase in the peroxisomes is inhibited and excess hydrogen peroxide adds sulfite oxidizing capacities in a non-enzymatically way, hence both enzymatic and non-enzymatic steps are involved in the sulfite oxidation in plants [PMID 16407262].
